# Creb3l2
Organism: Rattus norvegicus (translated from human by orthology)
Evidence: text mining, prediction, high-throughput screens or automatic expansion of pathway diagrams; not curated as such by hand
Identifier: Q6QDP7
Protein name: Cyclic AMP-responsive element-binding protein 3-like protein 2

Text-mined or predicted regulation:
Transcription factors without a cited paper, each regulates transcription of Creb3l2: A0A0G2JXN7, A0A0G2K331, A6HJ62, A6HTZ6, A6K2T4, A6K4S7, A6KC47, Bcl11a, Fosl1, Hmbox1, Hnf4g, Ikzf1, Jund, Lyl1, Mef2a, Meis1, Meis2, Nfe2, Nfic, Nr2f2, Nr3c1, Q6MG87, Runx3, Rxra, Sox6, Sp2, Tcf3, Tcf7, Tead4, Yy1, Zfp318, Znf24 [ReMap, DoRothEA confidence D]; A0A8I5ZMQ8, Fos [ENCODE-proximal, PAZAR, DoRothEA confidence D]; A6IHU9, Esr1, Foxa1, Foxp1, Gata2, Gata3, Hnf4a, Mitf, Spi1, Tfap2c, Zfp263 [PAZAR, DoRothEA confidence D]; A6KCI3, Crem, Nr4a1, Twist1 [HOCOMOCO, ReMap, DoRothEA confidence C]; Atf7 [JASPAR, ReMap, DoRothEA confidence C]; Creb1 [HOCOMOCO, JASPAR, ReMap, DoRothEA confidence C]; Egr1 [ENCODE-proximal, JASPAR, PAZAR, DoRothEA confidence C]; Ets1 [HOCOMOCO, PAZAR, DoRothEA confidence C]; Nfya, Nfyb [ENCODE-proximal, ReMap, DoRothEA confidence D]; Pgr, Zeb2 [ARACNe-GTEx, ReMap, DoRothEA confidence C]; Rad21, Sp1 [ENCODE-proximal]; Tal1 [PAZAR, ReMap, DoRothEA confidence B]